Ascorbate and aldarate metabolism - Pseudonocardia sp. EC080619-01
KEGG pathway pecq00053
Organism: Pseudonocardia sp. EC080619-01 (Prokaryotes > Bacteria > Actinomycetota > Pseudonocardia)
The steps and any description are KEGG's general ones. This genome's genes are matched to them by orthology.
Class: Metabolism > Carbohydrate metabolism

Reactions:
- UDP-glucose => UDP-glucuronate. UDP-glucose + H2O + 2 NAD+ <=> UDP-glucuronate + 2 NADH + 2 H+ (R00286, EC 1.1.1.22). Catalysed by UDPglucose 6-dehydrogenase: AD017_19860.
- L-Gulonate <=> L-Gulono-1,4-lactone. L-Gulono-1,4-lactone + H2O <=> L-Gulonate (R02933, EC 3.1.1.17). Catalysed by gluconolactonase: AD017_18350, AD017_27225, AD017_29535.
- D-Glucuronolactone <=> D-Glucarate. D-Glucuronolactone + NAD+ + 2 H2O <=> D-Glucarate + NADH + H+ (R02957, EC 1.2.1.3). Catalysed by aldehyde dehydrogenase (NAD+): AD017_07990, AD017_08060, AD017_11970, AD017_19910, AD017_20345, AD017_26875, AD017_27485, AD017_28395, AD017_30300.
- 5-Dehydro-4-deoxy-D-glucarate <=> 2,5-Dioxopentanoate. 5-Dehydro-4-deoxy-D-glucarate <=> 2,5-Dioxopentanoate + H2O + CO2 (R02279, EC 4.2.1.41). Catalysed by 5-dehydro-4-deoxyglucarate dehydratase: AD017_12200.
- 2,5-Dioxopentanoate <=> 2-Oxoglutarate. 2,5-Dioxopentanoate + NADP+ + H2O <=> 2-Oxoglutarate + NADPH + H+ (R00264, EC 1.2.1.26, 1.2.1.3). Catalysed by aldehyde dehydrogenase (NAD+): AD017_07990, AD017_08060, AD017_11970, AD017_19910, AD017_20345, AD017_26875, AD017_27485, AD017_28395, AD017_30300; 2,5-dioxopentanoate dehydrogenase: AD017_12195.
